Organism: Helicobacter pullorum MIT 98-5489. Proteins placed by automatic annotation (unreviewed entries).

Sub-pathway: CoA from (R)-pantothenate
Step 1 of 5: pantothenate kinase (EC 2.7.1.33). Genes: coaX (HPMG_01855, C5F2A4)
  (R)-pantothenate + ATP = (R)-4'-phosphopantothenate + ADP + H(+) [RHEA:16373]
Step 3 of 5: phosphopantothenoylcysteine decarboxylase (EC 4.1.1.36); phosphopantothenate--cysteine ligase (CTP) (EC 6.3.2.5). Genes: coaBC (HPMG_00985, C5EZT4)
  N-[(R)-4-phosphopantothenoyl]-L-cysteine + H(+) = (R)-4'-phosphopantetheine + CO2 [RHEA:16793]
  (R)-4'-phosphopantothenate + L-cysteine + CTP = N-[(R)-4-phosphopantothenoyl]-L-cysteine + CMP + diphosphate + H(+) [RHEA:19397]
Step 4 of 5: pantetheine-phosphate adenylyltransferase (EC 2.7.7.3). Genes: coaD (HPMG_01798, C5F247)
  (R)-4'-phosphopantetheine + ATP + H(+) = 3'-dephospho-CoA + diphosphate [RHEA:19801]
Step 5 of 5: dephospho-CoA kinase (EC 2.7.1.24). Genes: coaE (HPMG_01293, C5F0T2)
  3'-dephospho-CoA + ATP = ADP + CoA + H(+) [RHEA:18245]

Pathway: coenzyme A biosynthesis (cofactor biosynthesis) in Helicobacter pullorum MIT 98-5489.
